One subsystem of 7962 (GEMsforTrophicLevels), a genome-scale metabolic model of Cyprinus carpio: 538 reactions and 119 genes (part 3 of 4).

257. DSPVSitr
   desacyl dehydro-pravastatin [endoplasmic reticulum] <=> desacyl dehydro-pravastatin [cytosol]

258. efflux of desacyl dehydro-pravastatin into bile
   ATP [cytosol] + H2O [cytosol] + desacyl dehydro-pravastatin [cytosol] => ADP [cytosol] + H+ [cytosol] + Pi [cytosol] + desacyl dehydro-pravastatin [extracellular]
   Genes: ENSCCRG00000005266 or ENSCCRG00000045284
   Evidence: PMID 16714062, 17177112

259. exit of desacyl dehydro-pravastatin into hepatic vein
   desacyl dehydro-pravastatin [cytosol] <=> desacyl dehydro-pravastatin [extracellular]
   Evidence: PMID 1680649, 11192473, 9804052, 16714062, 18563955

260. glucuronidation of pravastatin in hepatocytes
   UDP-glucuronate + pravastatin => H+ + UDP + pravastatin glucuronide  (endoplasmic reticulum)
   Evidence: PMID 1680649, 11950779

261. PVSGLUCitr
   pravastatin glucuronide [endoplasmic reticulum] <=> pravastatin glucuronide [cytosol]

262. efflux of pravastatin glucuronide into bile
   ATP [cytosol] + H2O [cytosol] + pravastatin glucuronide [cytosol] => ADP [cytosol] + H+ [cytosol] + Pi [cytosol] + pravastatin glucuronide [extracellular]
   Genes: ENSCCRG00000005266 or ENSCCRG00000045284
   Evidence: PMID 16714062, 17177112

263. exit of pravastatin glucuronide into hepatic vein
   pravastatin glucuronide [cytosol] <=> pravastatin glucuronide [extracellular]
   Evidence: PMID 1680649, 11192473, 9804052, 16714062, 18563955

264. formation of triol metabolite of pravastatin in hepatocytes, EC 1.14.13.-
   2 H+ + 2 NADPH + 2 O2 + pravastatin => H2O2 + 2 NADP+ + triol metabolite of pravastatin  (endoplasmic reticulum)
   Genes: ENSCCRG00000006269 or ENSCCRG00000030874 or ENSCCRG00000044727 or ENSCCRG00000047631
   Evidence: PMID 9929499, 1680649, 9804052, 11192474

265. oxidation of triol metabolite to 3-keto-5,6,-dihydroxy-pravastatin in hepatocytes, EC 1.14.13.-
   H+ + NADPH + O2 + triol metabolite of pravastatin => 2 H2O + NADP+ + 3-keto-5,6,-dihydroxy-pravastatin  (endoplasmic reticulum)
   Genes: ENSCCRG00000006269 or ENSCCRG00000030874 or ENSCCRG00000044727 or ENSCCRG00000047631
   Evidence: PMID 9929499, 1680649, 9804052, 11192474

266. 56DHPVSitr
   3-keto-5,6,-dihydroxy-pravastatin [endoplasmic reticulum] <=> 3-keto-5,6,-dihydroxy-pravastatin [cytosol]

267. efflux of 3-keto-5,6,-dihydroxy-pravastatin into bile
   ATP [cytosol] + H2O [cytosol] + 3-keto-5,6,-dihydroxy-pravastatin [cytosol] => ADP [cytosol] + H+ [cytosol] + Pi [cytosol] + 3-keto-5,6,-dihydroxy-pravastatin [extracellular]
   Genes: ENSCCRG00000005266 or ENSCCRG00000045284
   Evidence: PMID 16714062, 17177112

268. exit of 3-keto-5,6,-dihydroxy-pravastatin into hepatic vein
   3-keto-5,6,-dihydroxy-pravastatin [cytosol] <=> 3-keto-5,6,-dihydroxy-pravastatin [extracellular]
   Evidence: PMID 1680649, 11192473, 9804052, 16714062, 18563955

269. TRIPVSitr
   triol metabolite of pravastatin [endoplasmic reticulum] <=> triol metabolite of pravastatin [cytosol]

270. efflux of triol metabolite of pravastatin into bile
   ATP [cytosol] + H2O [cytosol] + triol metabolite of pravastatin [cytosol] => ADP [cytosol] + H+ [cytosol] + Pi [cytosol] + triol metabolite of pravastatin [extracellular]
   Genes: ENSCCRG00000005266 or ENSCCRG00000045284
   Evidence: PMID 16714062, 17177112

271. exit of triol metabolite of pravastatin into hepatic vein
   triol metabolite of pravastatin [cytosol] <=> triol metabolite of pravastatin [extracellular]
   Evidence: PMID 1680649, 11192473, 9804052, 16714062, 18563955

272. efflux of pitavastatin from enterocytes into portal blood
   pitavastatin [cytosol] <=> pitavastatin [extracellular]
   Evidence: PMID 17721009, 17657716, 17086094

273. PTVSTitr
   pitavastatin [cytosol] <=> pitavastatin [endoplasmic reticulum]

274. glucuronidation of pitavastatin in hepatocytes, EC 2.4.1.17
   2 UDP-glucuronate + pitavastatin => 2 UDP + pitavastatin-glucuronide  (endoplasmic reticulum)
   Genes: ENSCCRG00000000676 or ENSCCRG00000002244 or ENSCCRG00000002246 or ENSCCRG00000002249 or ENSCCRG00000002257 or ENSCCRG00000002261 or ENSCCRG00000002272 or ENSCCRG00000007584 or ENSCCRG00000007591 or ENSCCRG00000010451 or ENSCCRG00000011680 or ENSCCRG00000011684 or ENSCCRG00000011954 or ENSCCRG00000012994 or ENSCCRG00000013234 or ENSCCRG00000013235 or ENSCCRG00000017452 or ugt5d1 or ENSCCRG00000021381 or ENSCCRG00000021383 or ENSCCRG00000021389 or ENSCCRG00000022664 or ENSCCRG00000026369 or ugt5g2 or ENSCCRG00000026763 or ENSCCRG00000030319 or ENSCCRG00000030325 or ENSCCRG00000035285 or ENSCCRG00000035287 or ENSCCRG00000035296 or ENSCCRG00000040585 or ENSCCRG00000040702 or ENSCCRG00000042170 or ENSCCRG00000043491 or ENSCCRG00000043666 or ENSCCRG00000052405
   Evidence: PMID 12519692, 15801541, 11950779

275. spontaneous conversion of glucuronide to lactone form of pitavastatin in hepatocytes
   pitavastatin-glucuronide => 2 glucuronate + pitavastatin-lactone  (endoplasmic reticulum)
   Evidence: PMID 12519692, 15801541, 11950779

276. hydrolysis of latone to free acid form of pitavastatin in hepatocytes, EC 3.1.1.2
   2 H2O + pitavastatin-lactone => 2 H+ + pitavastatin  (endoplasmic reticulum)
   Genes: ENSCCRG00000046220 or LOC109074161
   Evidence: PMID 12519692, 15801541, 11950779

277. oxidation of pitavastatin to pitavastatin-M3 in hepatocytes, EC 1.14.13.-
   O2 + pitavastatin => 2 H2O + pitavastatin-M3  (endoplasmic reticulum)
   Genes: ENSCCRG00000006269 or ENSCCRG00000030874 or ENSCCRG00000044727 or ENSCCRG00000047631
   Evidence: PMID 12519692, 10077432

278. PTVSTM3itr
   pitavastatin-M3 [cytosol] <=> pitavastatin-M3 [endoplasmic reticulum]

279. PTVSTLACitr
   pitavastatin-lactone [endoplasmic reticulum] <=> pitavastatin-lactone [cytosol]

280. exit of pravastatin-lactone into hepatic vein
   pitavastatin-lactone [cytosol] <=> pitavastatin-lactone [extracellular]
   Evidence: PMID 12519692, 22356292

281. uptake of torasemide into hepatocytes via OAT1
   AKG [cytosol] + Na+ [extracellular] + Torasemide [extracellular] <=> AKG [extracellular] + Na+ [cytosol] + Torasemide [cytosol]
   Genes: ENSCCRG00000002237 or ENSCCRG00000002902 or LOC109053476 or LOC109113265 or ENSCCRG00000025087 or ENSCCRG00000043499
   Evidence: PMID 15039295, 16934049, 15592327, 10919840

282. uptake of torasemide into enterocytes via diffusion
   Torasemide [extracellular] <=> Torasemide [cytosol]

283. TMDitr
   Torasemide [cytosol] <=> Torasemide [endoplasmic reticulum]

284. hydroxylation of torasemide to torasemide-M3 in hepatocytes
   H+ + NADPH + O2 + Torasemide => H2O + NADP+ + Torasemide-M3  (endoplasmic reticulum)
   Evidence: PMID 7891318, 9474471, 15592327, 16969365, 19442083

285. TMDM3itr
   Torasemide-M3 [cytosol] <=> Torasemide-M3 [endoplasmic reticulum]

286. efflux of Losartan-N1-glucuronide into hepatic vein
   Losartan-N1-glucuronide [cytosol] <=> Losartan-N1-glucuronide [extracellular]
   Evidence: PMID 9918907, 16029066, 9518174, 1352222

287. efflux of Losartan-M1 into hepatic vein
   Losartan-M1 [cytosol] <=> Losartan-M1 [extracellular]
   Evidence: PMID 9918907, 16029066, 9518174, 1352222

288. efflux of Losartan-M2 into hepatic vein
   Losartan-M2 [cytosol] <=> Losartan-M2 [extracellular]
   Evidence: PMID 9918907, 16029066, 9518174, 1352222

289. efflux of Losartan-M4 (glucuronide derivative) into hepatic vein
   Losartan-M4 (glucuronide derivative) [cytosol] <=> Losartan-M4 (glucuronide derivative) [extracellular]
   Evidence: PMID 9918907, 16029066, 9518174, 1352222

290. efflux of Losartan-M5 into hepatic vein
   Losartan-M5 [cytosol] <=> Losartan-M5 [extracellular]
   Evidence: PMID 9918907, 16029066, 9518174, 1352222

291. oxidation of nifepine to nitropyridine metabolite in hepatocytes
   NADP+ + nifedipine => H+ + NADPH + Nitropyridine metabolite of nifedipine  (cytosol)
   Evidence: PMID 3203042, 12814972, 3609112

292. exit of nitropyridine metabolite of nifedipine into portal vein
   Nitropyridine metabolite of nifedipine [cytosol] <=> Nitropyridine metabolite of nifedipine [extracellular]
   Evidence: PMID 3203042

293. NFDNPYitr
   Nitropyridine metabolite of nifedipine [cytosol] <=> Nitropyridine metabolite of nifedipine [endoplasmic reticulum]

294. demethylation of nitropyridine metabolite of nifedipine in hepatocytes
   SAH + Nitropyridine metabolite of nifedipine => SAM + acid metabolite of nifedipine  (endoplasmic reticulum)
   Evidence: PMID 3203042, 12814972, 3609112

295. oxidation of acid metabolite of nifedipine in hepatocytes, EC 1.14.13.-, 1.14.14.1
   H+ + NADPH + O2 + acid metabolite of nifedipine => H2O + NADP+ + hydroxy metabolite of nifedipine  (endoplasmic reticulum)
   Genes: ENSCCRG00000006269 or ENSCCRG00000030874 or ENSCCRG00000044727 or ENSCCRG00000047631
   Evidence: PMID 3203042, 12814972, 3609112

296. NFDOHitr
   hydroxy metabolite of nifedipine [endoplasmic reticulum] <=> hydroxy metabolite of nifedipine [cytosol]

297. lactonization of hydroxy metabolite of nifedipine in hepatocytes
   H+ + hydroxy metabolite of nifedipine <=> H2O + lactone form of nifedipine  (cytosol)
   Evidence: PMID 3203042, 12814972, 3609112

298. exit of lactone form of nifedipine into portal vein
   lactone form of nifedipine [cytosol] <=> lactone form of nifedipine [extracellular]
   Evidence: PMID 3203042

299. exit of hydroxy metabolite of nifedipine into portal vein
   hydroxy metabolite of nifedipine [cytosol] <=> hydroxy metabolite of nifedipine [extracellular]
   Evidence: PMID 3203042

300. NFDACitr
   acid metabolite of nifedipine [endoplasmic reticulum] <=> acid metabolite of nifedipine [cytosol]

301. exit of acid metabolite of nifedipine into portal vein
   acid metabolite of nifedipine [cytosol] <=> acid metabolite of nifedipine [extracellular]
   Evidence: PMID 3203042

302. conversion of lactone to open acid form of rosuvastatin, EC 3.1.1.81
   2 H2O + rosuvastatin-5S-lactone => 2 H+ + rosuvastatin  (cytosol)
   Genes: ENSCCRG00000046220 or LOC109074161
   Evidence: PMID 14693307, 11256847, 22108655, 11950779, 15801541

303. efflux of thiomethyl-sulphoxide-acetaminophen-glucuronide into hepatic vein
   ATP [cytosol] + H2O [cytosol] + thiomethyl-sulphoxide-acetaminophen-glucuronide [cytosol] => ADP [cytosol] + H+ [cytosol] + Pi [cytosol] + thiomethyl-sulphoxide-acetaminophen-glucuronide [extracellular]
   Evidence: PMID 1026559, 11215692

304. 1HIBUP Sitr
   1-hydroxy S-ibuprofen [endoplasmic reticulum] <=> 1-hydroxy S-ibuprofen [cytosol]

305. release of 1-hydroxy-ibuprofen into hepatic vein
   1-hydroxy S-ibuprofen [cytosol] <=> 1-hydroxy S-ibuprofen [extracellular]
   Evidence: PMID 9515184

306. 3OHACMPitr
   3-hydroxy-acetaminophen [cytosol] <=> 3-hydroxy-acetaminophen [endoplasmic reticulum]

307. 6CSMVitr
   6'-beta-carboxy-simvastatin-lactone form [cytosol] <=> 6'-beta-carboxy-simvastatin-lactone form [endoplasmic reticulum]

308. 6HMSMVitr
   6'-beta-hydroxy-methyl-simvastatin-lactone form [cytosol] <=> 6'-beta-hydroxy-methyl-simvastatin-lactone form [endoplasmic reticulum]

309. 6OHFVSitr
   6-hydroxy-fluvastatin [cytosol] <=> 6-hydroxy-fluvastatin [endoplasmic reticulum]

310. AM1ACCSitr
   AM1Ac (cyclosporine) [cytosol] <=> AM1Ac (cyclosporine) [endoplasmic reticulum]

311. AM1CGLCitr
   AM1c-glucuronide (cyclosporine) [cytosol] <=> AM1c-glucuronide (cyclosporine) [endoplasmic reticulum]

312. CARIBUP Sitr
   S-carboxy ibuprofen [cytosol] <=> S-carboxy ibuprofen [endoplasmic reticulum]

313. glucuronidation of S-carboxy ibuprofen, EC 2.4.1.17
   UDP-glucuronate + S-carboxy ibuprofen => UDP + S-carboxy ibuprofen glucuronide  (endoplasmic reticulum)
   Genes: ENSCCRG00000000676 or ENSCCRG00000007584 or ENSCCRG00000007591 or ENSCCRG00000010451 or ENSCCRG00000011680 or ENSCCRG00000011684 or ENSCCRG00000012994 or ENSCCRG00000013234 or ENSCCRG00000013235 or ENSCCRG00000017452 or ugt5d1 or ENSCCRG00000021381 or ENSCCRG00000021383 or ENSCCRG00000021389 or ENSCCRG00000026369 or ugt5g2 or ENSCCRG00000030319 or ENSCCRG00000030325 or ENSCCRG00000035285 or ENSCCRG00000035287 or ENSCCRG00000035296 or ENSCCRG00000040585 or ENSCCRG00000040702 or ENSCCRG00000042170 or ENSCCRG00000043491 or ENSCCRG00000043666 or ENSCCRG00000052405
   Evidence: PMID 9515184

314. CARIBUPGLU Sitr
   S-carboxy ibuprofen glucuronide [cytosol] <=> S-carboxy ibuprofen glucuronide [endoplasmic reticulum]

315. CRVSM31itr
   cerivastatin-M31 [cytosol] <=> cerivastatin-M31 [endoplasmic reticulum]

316. DESFVSitr
   N-desisopropyl-fluvastatin [cytosol] <=> N-desisopropyl-fluvastatin [endoplasmic reticulum]

317. EPOXTACitr
   31-O-Desmethyl,19-Hydroxy,37, 39-Epoxy-tacrolimus [cytosol] <=> 31-O-Desmethyl,19-Hydroxy,37, 39-Epoxy-tacrolimus [endoplasmic reticulum]

318. FVSTETitr
   des-isopropyl-dihydro-fluvastatin-tetranor [cytosol] <=> des-isopropyl-dihydro-fluvastatin-tetranor [endoplasmic reticulum]

319. glucuronidation of des-isopropyl-dihydro-fluvastatin-tetranor
   UDP-glucuronate + des-isopropyl-dihydro-fluvastatin-tetranor => H+ + UDP + des-isopropyl-dihydro-fluvastatin-tetranor-glucuronide  (endoplasmic reticulum)
   Evidence: PMID 8104114

320. FVSTETGLUitr
   des-isopropyl-dihydro-fluvastatin-tetranor-glucuronide [cytosol] <=> des-isopropyl-dihydro-fluvastatin-tetranor-glucuronide [endoplasmic reticulum]

321. GTACMPitr
   glucuronide-thiomethyl-acetaminophen conjugate [cytosol] <=> glucuronide-thiomethyl-acetaminophen conjugate [endoplasmic reticulum]

322. NDERSVitr
   N-desmethyl-rosuvastatin [cytosol] <=> N-desmethyl-rosuvastatin [endoplasmic reticulum]

323. PTVSTM13itr
   pitavastatin-M13 [endoplasmic reticulum] <=> pitavastatin-M13 [cytosol]

324. PTVSTM13te
   pitavastatin-M13 [cytosol] <=> pitavastatin-M13 [extracellular]

325. TMDM1itr
   Torasemide-M1 [endoplasmic reticulum] <=> Torasemide-M1 [cytosol]

326. TMDM5itr
   Torasemide-M5 [cytosol] <=> Torasemide-M5 [endoplasmic reticulum]

327. TSACMGLUCitr
   thiomethyl-sulphoxide-acetaminophen-glucuronide [cytosol] <=> thiomethyl-sulphoxide-acetaminophen-glucuronide [endoplasmic reticulum]

328. H2O2itr
   H2O2 [endoplasmic reticulum] <=> H2O2 [cytosol]

329. UDPRIBc
   H2O + NAD+ + UDP-glucuronate => CO2 + NADH + udp-ribose  (cytosol)

330. PAPSitr
   PAPS [endoplasmic reticulum] <=> PAPS [cytosol]

331. sulphation of acetaminophen in hepatocytes, EC 2.8.2.1
   PAPS + acetaminophen/paracetamol => H+ + PAP + sulphate-conjugate-acetaminophen  (cytosol)
   Genes: ENSCCRG00000007001 or ENSCCRG00000008032 or ENSCCRG00000008040 or ENSCCRG00000008871 or ENSCCRG00000009217 or ENSCCRG00000009943 or ENSCCRG00000020752 or sult5a1 or ENSCCRG00000026145 or ENSCCRG00000029753 or ENSCCRG00000030229 or ENSCCRG00000031110 or ENSCCRG00000031896 or ENSCCRG00000032115 or ENSCCRG00000044737 or ENSCCRG00000049968 or ENSCCRG00000050060 or ENSCCRG00000050063 or ENSCCRG00000050065 or ENSCCRG00000051372
   Evidence: PMID 2088871, 11535246, 9194521, 11215692

332. efflux of acetaminophen-sulphate into hepatic vein
   ATP [cytosol] + H2O [cytosol] + sulphate-conjugate-acetaminophen [cytosol] => ADP [cytosol] + H+ [cytosol] + Pi [cytosol] + sulphate-conjugate-acetaminophen [extracellular]
   Genes: LOC109055430 or ENSCCRG00000048306
   Evidence: PMID 17640958

333. conjugation of cyclosporine with sulphate for excretion in hepatocytes
   PAPS + cyclosporine => H+ + PAP + cyclosporine-sulphate  (cytosol)
   Evidence: PMID 8361996

334. efflux of cyclosporine-sulphate into bile
   ATP [cytosol] + H2O [cytosol] + cyclosporine-sulphate [cytosol] => ADP [cytosol] + H+ [cytosol] + Pi [cytosol] + cyclosporine-sulphate [extracellular]
   Evidence: PMID 8361996, 8595701, 3276417, 1788988

335. efflux of cyclosporine-sulphate into hepatic vein
   cyclosporine-sulphate [cytosol] <=> cyclosporine-sulphate [extracellular]
   Evidence: PMID 8361996, 8595701, 3276417, 1788988

336. sulphation of thiomethyl-acetaminophen conjugate in hepatocytes
   PAPS + thiomethyl-conjugate-acetaminophen => H+ + PAP + sulphate-conjugate of thiomethyl-acetaminophen  (cytosol)
   Evidence: PMID 1026559

337. efflux of sulphate-thiomethyl-acetaminophen conjugate into hepatic vein
   ATP [cytosol] + H2O [cytosol] + sulphate-conjugate of thiomethyl-acetaminophen [cytosol] => ADP [cytosol] + H+ [cytosol] + Pi [cytosol] + sulphate-conjugate of thiomethyl-acetaminophen [extracellular]
   Evidence: PMID 1026559, 11215692

338. sulphation of thiomethyl-sulphoxide-conjugate of acetaminophen in hepatocytes
   PAPS + thiomethyl-sulphoxide-conjugate-acetaminophen => H+ + PAP + thiomethyl-sulphoxide-acetaminophen-sulphate  (cytosol)
   Evidence: PMID 1026559

339. efflux of thiomethyl-sulphoxide-acetaminophen-sulphate into hepatic vein
   ATP [cytosol] + H2O [cytosol] + thiomethyl-sulphoxide-acetaminophen-sulphate [cytosol] => ADP [cytosol] + H+ [cytosol] + Pi [cytosol] + thiomethyl-sulphoxide-acetaminophen-sulphate [extracellular]
   Evidence: PMID 1026559, 11215692

340. 6BHGLZitr
   6-beta-OH-gliclazide [endoplasmic reticulum] <=> 6-beta-OH-gliclazide [cytosol]

341. excretion of 6-beta-OH-gliclazide into bile
   ATP [cytosol] + H2O [cytosol] + 6-beta-OH-gliclazide [cytosol] => ADP [cytosol] + H+ [cytosol] + Pi [cytosol] + 6-beta-OH-gliclazide [extracellular]
   Evidence: PMID 1794262

342. excretion of 6-beta-OH-gliclazide into hepatic vein
   6-beta-OH-gliclazide [cytosol] <=> 6-beta-OH-gliclazide [extracellular]
   Evidence: PMID 8825191

343. 7BHGLZitr
   7-beta-OH-gliclazide [endoplasmic reticulum] <=> 7-beta-OH-gliclazide [cytosol]

344. excretion of 7-beta-OH-gliclazide into bile
   ATP [cytosol] + H2O [cytosol] + 7-beta-OH-gliclazide [cytosol] => ADP [cytosol] + H+ [cytosol] + Pi [cytosol] + 7-beta-OH-gliclazide [extracellular]
   Evidence: PMID 1794262

345. excretion of 7-beta-OH-gliclazide into hepatic vein
   7-beta-OH-gliclazide [cytosol] <=> 7-beta-OH-gliclazide [extracellular]
   Evidence: PMID 8825191

346. MHGLZitr
   Methyl-hydroxy-gliclazide [endoplasmic reticulum] <=> Methyl-hydroxy-gliclazide [cytosol]

347. excretion of Methyl-hydroxy-gliclazide into bile
   ATP [cytosol] + H2O [cytosol] + Methyl-hydroxy-gliclazide [cytosol] => ADP [cytosol] + H+ [cytosol] + Pi [cytosol] + Methyl-hydroxy-gliclazide [extracellular]
   Evidence: PMID 1794262

348. excretion of Methyl-hydroxy-gliclazide into hepatic vein
   Methyl-hydroxy-gliclazide [cytosol] <=> Methyl-hydroxy-gliclazide [extracellular]
   Evidence: PMID 8825191

349. oxidation of tacrolimus in hepatocytes, EC 1.14.13.-, 1.14.14.1
   H+ + NADPH + O2 + Tacrolimus => H2O + NADP+ + 12-HT or M-VI, 12-hydroxy tacrolimus  (endoplasmic reticulum)
   Genes: ENSCCRG00000006269 or ENSCCRG00000030874 or ENSCCRG00000044727 or ENSCCRG00000047631
   Evidence: PMID 16501005, 12190331, 7536652, 1382896, 17965516

350. 12HTACRitr
   12-HT or M-VI, 12-hydroxy tacrolimus [endoplasmic reticulum] <=> 12-HT or M-VI, 12-hydroxy tacrolimus [cytosol]

351. efflux of 12-hydroxy tacrolimus into intestinal lumen by ABC transporter
   ATP [cytosol] + H2O [cytosol] + 12-HT or M-VI, 12-hydroxy tacrolimus [cytosol] => ADP [cytosol] + H+ [cytosol] + Pi [cytosol] + 12-HT or M-VI, 12-hydroxy tacrolimus [extracellular]
   Evidence: PMID 12190331

352. exit of 12-hydroxy tacrolimus into portal blood
   12-HT or M-VI, 12-hydroxy tacrolimus [cytosol] <=> 12-HT or M-VI, 12-hydroxy tacrolimus [extracellular]
   Evidence: PMID 12676880, 8732283

353. demethylation of 13-O-desmethyl-tacrolimus to 13,31-O-Didesmethyl-tacrolimus in hepatocytes
   H+ + SAH + 13-O-desmethyl tacrolimus, 13-DMT or M-I => SAM + 13,31-O-Didesmethyl-tacrolimus  (endoplasmic reticulum)
   Evidence: PMID 12190331, 7536652, 17965516

354. 13HTACRitr
   13,31-O-Didesmethyl-tacrolimus [endoplasmic reticulum] <=> 13,31-O-Didesmethyl-tacrolimus [cytosol]

355. efflux of 13,31-O-Didesmethyl-tacrolimus into bile
   ATP [cytosol] + H2O [cytosol] + 13,31-O-Didesmethyl-tacrolimus [cytosol] => ADP [cytosol] + H+ [cytosol] + Pi [cytosol] + 13,31-O-Didesmethyl-tacrolimus [extracellular]
   Evidence: PMID 10348790, 17965516, 12190331, 7534100

356. exit of 13,31-O-Didesmethyl-tacrolimus into hepatic vein
   13,31-O-Didesmethyl-tacrolimus [cytosol] => 13,31-O-Didesmethyl-tacrolimus [extracellular]
   Evidence: PMID 10348790, 17965516, 12190331, 7534100

357. demethylation of 31-O-desmethyl-tacrolimus to 13,31-O-Didesmethyl-tacrolimus in hepatocytes
   H+ + SAH + 31-DMT or M-II, 31-O-desmethyl tacrolimus => SAM + 13,31-O-Didesmethyl-tacrolimus  (endoplasmic reticulum)
   Evidence: PMID 12190331, 7536652, 17965516

358. demthylation of tacrolimus to 13-O-desmethyl tacrolimus in hepatocytes
   H+ + SAH + Tacrolimus => SAM + 13-O-desmethyl tacrolimus, 13-DMT or M-I  (endoplasmic reticulum)
   Evidence: PMID 16501005, 12190331, 7536652, 1382896

359. demthylation of 13-O-desmethyl tacrolimus to 13,15-O-didesmethyl tacrolimus in hepatocytes
   H+ + SAH + 13-O-desmethyl tacrolimus, 13-DMT or M-I => SAM + 13,15-O-didesmethyl tacrolimus  (endoplasmic reticulum)
   Evidence: PMID 16501005, 12190331, 7536652, 1382896

360. 1513TACRitr
   13,15-O-didesmethyl tacrolimus [endoplasmic reticulum] <=> 13,15-O-didesmethyl tacrolimus [cytosol]

361. efflux of 13,15-O-didesmethyl tacrolimus into intestinal lumen by ABC transporter
   ATP [cytosol] + H2O [cytosol] + 13,15-O-didesmethyl tacrolimus [cytosol] => ADP [cytosol] + H+ [cytosol] + Pi [cytosol] + 13,15-O-didesmethyl tacrolimus [extracellular]
   Evidence: PMID 12190331

362. exit of 13,15-O-didesmethyl tacrolimus into portal blood
   13,15-O-didesmethyl tacrolimus [cytosol] <=> 13,15-O-didesmethyl tacrolimus [extracellular]
   Evidence: PMID 12676880, 8732283

363. 13DMTitr
   13-O-desmethyl tacrolimus, 13-DMT or M-I [endoplasmic reticulum] <=> 13-O-desmethyl tacrolimus, 13-DMT or M-I [cytosol]

364. efflux of 13-O-desmethyl tacrolimus into intestinal lumen by ABC transporter
   ATP [cytosol] + H2O [cytosol] + 13-O-desmethyl tacrolimus, 13-DMT or M-I [cytosol] => ADP [cytosol] + H+ [cytosol] + Pi [cytosol] + 13-O-desmethyl tacrolimus, 13-DMT or M-I [extracellular]
   Evidence: PMID 12190331

365. exit of 13-O-desmethyl tacrolimus into portal blood
   13-O-desmethyl tacrolimus, 13-DMT or M-I [cytosol] <=> 13-O-desmethyl tacrolimus, 13-DMT or M-I [extracellular]
   Evidence: PMID 12676880, 8732283

366. oxidation of 4-OH-midazolam to 1,4-Dihydroxy-midazolam in hepatocytes, EC 1.14.13.-, 1.14.14.1
   H+ + NADPH + O2 + 4-OH-midazolam => H2O + NADP+ + 1,4-Dihydroxy-midazolam  (endoplasmic reticulum)
   Genes: ENSCCRG00000006269 or ENSCCRG00000030874 or ENSCCRG00000044727 or ENSCCRG00000047631
   Evidence: PMID 8689807, 3196361, 8185679, 18256203, 17635335

367. 14HMDZitr
   1,4-Dihydroxy-midazolam [endoplasmic reticulum] <=> 1,4-Dihydroxy-midazolam [cytosol]

368. efflux of 1,4-Dihydroxy-midazolam into hepatic vein
   1,4-Dihydroxy-midazolam [cytosol] <=> 1,4-Dihydroxy-midazolam [extracellular]
   Evidence: PMID 18256203, 7199324

369. oxidation of 1-OH-midazolam to 1,4-Dihydroxy-midazolam in hepatocytes, EC 1.14.13.-, 1.14.14.1
   H+ + NADPH + O2 + 1'-OH-midazolam => H2O + NADP+ + 1,4-Dihydroxy-midazolam  (endoplasmic reticulum)
   Genes: ENSCCRG00000006269 or ENSCCRG00000030874 or ENSCCRG00000044727 or ENSCCRG00000047631
   Evidence: PMID 8689807, 3196361, 8185679, 18256203, 17635335

370. demthylation of 15-O-desmethyl tacrolimus to 13,15-O-didesmethyl tacrolimus in hepatocytes
   H+ + SAH + 15-DMT or M-III, 15-O-desmethyl tacrolimus => SAM + 13,15-O-didesmethyl tacrolimus  (endoplasmic reticulum)
   Evidence: PMID 12190331, 7536652, 17965516

371. demethylation of 15-O-desmethyl tacrolimus to 15, 31-O-Didesmethyl-tacrolimus in hepatocytes
   H+ + SAH + 15-DMT or M-III, 15-O-desmethyl tacrolimus => SAM + 15,31-O-Didesmethyl-tacrolimus  (endoplasmic reticulum)
   Evidence: PMID 12190331, 7536652, 17965516

372. 1531TACRitr
   15,31-O-Didesmethyl-tacrolimus [endoplasmic reticulum] <=> 15,31-O-Didesmethyl-tacrolimus [cytosol]

373. efflux of 15, 31-O-Didesmethyl-tacrolimus into bile
   ATP [cytosol] + H2O [cytosol] + 15,31-O-Didesmethyl-tacrolimus [cytosol] => ADP [cytosol] + H+ [cytosol] + Pi [cytosol] + 15,31-O-Didesmethyl-tacrolimus [extracellular]
   Evidence: PMID 10348790, 17965516, 12190331, 7534100

374. exit of 15, 31-O-Didesmethyl-tacrolimus into hepatic vein
   15,31-O-Didesmethyl-tacrolimus [cytosol] => 15,31-O-Didesmethyl-tacrolimus [extracellular]
   Evidence: PMID 10348790, 17965516, 12190331, 7534100

375. demethylation of 31-O-desmethyl tacrolimus to 15, 31-O-Didesmethyl-tacrolimus in hepatocytes
   H+ + SAH + 31-DMT or M-II, 31-O-desmethyl tacrolimus => SAM + 15,31-O-Didesmethyl-tacrolimus  (endoplasmic reticulum)
   Evidence: PMID 12190331, 7536652, 17965516

376. demethylation of tacrolimus to 15-O-desmethyl tacrolimus in hepatocytes
   H+ + SAH + Tacrolimus => SAM + 15-DMT or M-III, 15-O-desmethyl tacrolimus  (endoplasmic reticulum)
   Evidence: PMID 16501005, 12190331, 7536652, 1382896

377. 15DMTitr
   15-DMT or M-III, 15-O-desmethyl tacrolimus [endoplasmic reticulum] <=> 15-DMT or M-III, 15-O-desmethyl tacrolimus [cytosol]

378. efflux of 15-O-desmethyl tacrolimus into intestinal lumen by ABC transporter
   ATP [cytosol] + H2O [cytosol] + 15-DMT or M-III, 15-O-desmethyl tacrolimus [cytosol] => ADP [cytosol] + H+ [cytosol] + Pi [cytosol] + 15-DMT or M-III, 15-O-desmethyl tacrolimus [extracellular]
   Evidence: PMID 12190331

379. exit of 15-O-desmethyl tacrolimus into portal blood
   15-DMT or M-III, 15-O-desmethyl tacrolimus [cytosol] <=> 15-DMT or M-III, 15-O-desmethyl tacrolimus [extracellular]
   Evidence: PMID 12676880, 8732283

380. glucuronidation of 1-OH-midazolam in enterocytes
   UDP-glucuronate + 1'-OH-midazolam => H+ + UDP + 1'-OH-midazolam-glucuronide  (endoplasmic reticulum)
   Genes: ENSCCRG00000000676 or ENSCCRG00000007584 or ENSCCRG00000007591 or ENSCCRG00000010451 or ENSCCRG00000011680 or ENSCCRG00000011684 or ENSCCRG00000012994 or ENSCCRG00000013234 or ENSCCRG00000013235 or ENSCCRG00000017452 or ugt5d1 or ENSCCRG00000021381 or ENSCCRG00000021383 or ENSCCRG00000021389 or ENSCCRG00000026369 or ugt5g2 or ENSCCRG00000030319 or ENSCCRG00000030325 or ENSCCRG00000035285 or ENSCCRG00000035287 or ENSCCRG00000035296 or ENSCCRG00000040585 or ENSCCRG00000040702 or ENSCCRG00000042170 or ENSCCRG00000043491 or ENSCCRG00000043666 or ENSCCRG00000052405
   Evidence: PMID 17998299

381. oxidation of midazolam to 1-OH-midazolam in hepatocytes, EC 1.14.13.-, 1.14.14.1
   H+ + NADPH + O2 + Midazolam => H2O + NADP+ + 1'-OH-midazolam  (endoplasmic reticulum)
   Genes: ENSCCRG00000006269 or ENSCCRG00000030874 or ENSCCRG00000044727 or ENSCCRG00000047631
   Evidence: PMID 8689807, 3196361, 8185679, 18256203, 17635335

382. 1OHMDZitr
   1'-OH-midazolam [endoplasmic reticulum] <=> 1'-OH-midazolam [cytosol]

383. efflux of 1-OH-midazolam into portal blood
   1'-OH-midazolam [cytosol] <=> 1'-OH-midazolam [extracellular]
   Evidence: PMID 17498391

384. demethylation of tacrolimus to 31-O-desmethyl tacrolimus in hepatocytes
   H+ + SAH + Tacrolimus => SAM + 31-DMT or M-II, 31-O-desmethyl tacrolimus  (endoplasmic reticulum)
   Evidence: PMID 16501005, 12190331, 7536652, 1382896

385. 31DMTitr
   31-DMT or M-II, 31-O-desmethyl tacrolimus [endoplasmic reticulum] <=> 31-DMT or M-II, 31-O-desmethyl tacrolimus [cytosol]

386. efflux of 31-O-desmethyl tacrolimus into intestinal lumen by ABC transporter
   ATP [cytosol] + H2O [cytosol] + 31-DMT or M-II, 31-O-desmethyl tacrolimus [cytosol] => ADP [cytosol] + H+ [cytosol] + Pi [cytosol] + 31-DMT or M-II, 31-O-desmethyl tacrolimus [extracellular]
   Evidence: PMID 12190331

387. exit of 31-O-desmethyl tacrolimus into portal blood
   31-DMT or M-II, 31-O-desmethyl tacrolimus [cytosol] <=> 31-DMT or M-II, 31-O-desmethyl tacrolimus [extracellular]
   Evidence: PMID 12676880, 8732283

388. formation of 3,5-dihydrodoil simvastatin, EC 1.14.13.-, 1.14.14.1
   H+ + NADPH + O2 + simvastatin lactone form => NADP+ + 3',5'-dihydrodiol-simvastatin-lactone form  (endoplasmic reticulum)
   Genes: ENSCCRG00000006269 or ENSCCRG00000030874 or ENSCCRG00000044727 or ENSCCRG00000047631
   Evidence: PMID 9321523

389. 35DSMVitr
   3',5'-dihydrodiol-simvastatin-lactone form [endoplasmic reticulum] <=> 3',5'-dihydrodiol-simvastatin-lactone form [cytosol]

390. efflux of 3,5-dihydrodiol-simvastatin-lactone form into bile
   ATP [cytosol] + H2O [cytosol] + 3',5'-dihydrodiol-simvastatin-lactone form [cytosol] => ADP [cytosol] + H+ [cytosol] + Pi [cytosol] + 3',5'-dihydrodiol-simvastatin-lactone form [extracellular]
   Evidence: PMID 19482594, 16321621, 15497697

391. conversion of 3-hydroxy-lovastatin lactone to acid form, EC 3.1.1.2
   H2O + 3''-hydroxy-lovastatin lactone form => H+ + 3''-hydroxy-lovastatin acid form  (cytosol)
   Genes: ENSCCRG00000046220 or LOC109074161
   Evidence: PMID 1929403

392. release of 3-hydroxy-lovastatin acid form into bile
   ATP [cytosol] + H2O [cytosol] + 3''-hydroxy-lovastatin acid form [cytosol] => ADP [cytosol] + H+ [cytosol] + Pi [cytosol] + 3''-hydroxy-lovastatin acid form [extracellular]
   Evidence: PMID 1929403

393. conversion of 3-hydroxy simvastatin lactone to acid form, EC 3.1.1.2
   H2O + 3'-hydroxy-simvastatin-lactone form => H+ + 3'-hydroxy-simvastatin-acid form  (cytosol)
   Genes: ENSCCRG00000046220 or LOC109074161
   Evidence: PMID 1976071, 9321523

394. efflux of 3-hydroxy-simvastatin-acid form into bile
   ATP [cytosol] + H2O [cytosol] + 3'-hydroxy-simvastatin-acid form [cytosol] => ADP [cytosol] + H+ [cytosol] + Pi [cytosol] + 3'-hydroxy-simvastatin-acid form [extracellular]
   Evidence: PMID 19482594, 16321621, 15497697

395. acid catalyzed rearrangement of 6-beta-hydroxy-simvastatin to 3-hydroxy simvastatin, EC 1.14.13.-, 1.14.14.1
   6'-beta-hydroxy simvastatin lactone => 3'-hydroxy-simvastatin-lactone form  (endoplasmic reticulum)
   Genes: ENSCCRG00000006269 or ENSCCRG00000030874 or ENSCCRG00000044727 or ENSCCRG00000047631
   Evidence: PMID 9321523, 9804052, 1976071, 1971563, 15998357, 9217719, 16388406

396. 3HSMVitr
   3'-hydroxy-simvastatin-lactone form [endoplasmic reticulum] <=> 3'-hydroxy-simvastatin-lactone form [cytosol]

397. excretion of 4-beta-OH-gliclazide into bile
   ATP [cytosol] + H2O [cytosol] + 4-beta-OH-gliclazide [cytosol] => ADP [cytosol] + H+ [cytosol] + Pi [cytosol] + 4-beta-OH-gliclazide [extracellular]
   Evidence: PMID 1794262

398. excretion of 4-beta-OH-gliclazide into hepatic vein
   4-beta-OH-gliclazide [cytosol] <=> 4-beta-OH-gliclazide [extracellular]
   Evidence: PMID 8825191

399. oxidation of gliclazide to 4-beta-OH-gliclazide in hepatocytes
   H+ + NADPH + O2 + Gliclazide => H2O + NADP+ + 4-beta-OH-gliclazide  (endoplasmic reticulum)
   Evidence: PMID 18204476, 1794262, 17517049, 8825191, 3984386

400. 4BHGLZitr
   4-beta-OH-gliclazide [endoplasmic reticulum] <=> 4-beta-OH-gliclazide [cytosol]

401. efflux of 4-OH-midazolam-glucuronide into hepatic vein
   4-OH-midazolam-glucuronide [cytosol] <=> 4-OH-midazolam-glucuronide [extracellular]
   Evidence: PMID 18256203, 7199324

402. glucuronidation of 4-OH-midazolam in enterocytes
   UDP-glucuronate + 4-OH-midazolam => H+ + UDP + 4-OH-midazolam-glucuronide  (endoplasmic reticulum)
   Genes: ENSCCRG00000000676 or ENSCCRG00000007584 or ENSCCRG00000007591 or ENSCCRG00000010451 or ENSCCRG00000011680 or ENSCCRG00000011684 or ENSCCRG00000012994 or ENSCCRG00000013234 or ENSCCRG00000013235 or ENSCCRG00000017452 or ugt5d1 or ENSCCRG00000021381 or ENSCCRG00000021383 or ENSCCRG00000021389 or ENSCCRG00000026369 or ugt5g2 or ENSCCRG00000030319 or ENSCCRG00000030325 or ENSCCRG00000035285 or ENSCCRG00000035287 or ENSCCRG00000035296 or ENSCCRG00000040585 or ENSCCRG00000040702 or ENSCCRG00000042170 or ENSCCRG00000043491 or ENSCCRG00000043666 or ENSCCRG00000052405
   Evidence: PMID 8689807, 3196361, 8185679, 18256203, 17998299

Subsystem: Drug metabolism